Serotonin receptors

Organism: Danio rerio
Source: Reactome R-DRE-390666

Inferred computationally, by protein orthology, from the curated human pathway; names of forms and residue numbers follow that pathway's proteins.

Evidence (PubMed): 17897004, 7938165

Part of: Amine ligand-binding receptors

Steps (the source gives no order):

Step 1. HTR1A binds HTR1A agonists
Inputs: htr1aa [plasma membrane] + HTR1A agonists [extracellular region]
Outputs: HTR1A:HTR1A agonists [plasma membrane]
Where:
  HTR1A agonists = any of apomorphine, ORG-5222, Lu AA21004, dironyl, GR-85548A, aripiprazole, CB-154, LY-170053, buspirone, CP-88059, pergolide, cabergoline, HF-1854, BIMT-17, VML-251, 311C90, vilazodone, ZM-204636, MK-462, UK 116044, GR-43175C, lisuride, flesinoxan
  apomorphine = apomorphine [Guide to Pharmacology:33]
  ORG-5222 = asenapine [Guide to Pharmacology:22]
  Lu AA21004 = vortioxetine [Guide to Pharmacology:7351]
  dironyl = terguride [Guide to Pharmacology:56]
  GR-85548A = naratriptan [Guide to Pharmacology:45]
  aripiprazole = aripiprazole [Guide to Pharmacology:34]
  CB-154 = bromocriptine [Guide to Pharmacology:35]
  LY-170053 = olanzapine [Guide to Pharmacology:47]
  buspirone = buspirone [Guide to Pharmacology:36]
  CP-88059 = ziprasidone [Guide to Pharmacology:59]
  pergolide = pergolide [Guide to Pharmacology:48]
  cabergoline = cabergoline [Guide to Pharmacology:37]
  HF-1854 = clozapine [Guide to Pharmacology:38]
  BIMT-17 = flibanserin [Guide to Pharmacology:8182]
  VML-251 = frovatriptan [Guide to Pharmacology:7191]
  311C90 = zolmitriptan [Guide to Pharmacology:60]
  vilazodone = vilazodone [Guide to Pharmacology:7427]
  ZM-204636 = quetiapine [Guide to Pharmacology:50]
  MK-462 = rizatriptan [Guide to Pharmacology:51]
  UK 116044 = eletriptan [Guide to Pharmacology:40]
  GR-43175C = sumatriptan [Guide to Pharmacology:54]
  lisuride = lisuride [Guide to Pharmacology:43]
  flesinoxan = flesinoxan [Guide to Pharmacology:1]
  HTR1A:HTR1A agonists = complex of htr1aa, HTR1A agonists
Evidence (PubMed): 15341484, 19499624, 21486038, 9550290, 1386736, 8935801, 12388666, 9986723, 9732398, 12784105, 9205951, 9760039, 12177684, 10193663, 3041384

Step 2. HTR1 and 5A receptors can bind serotonin
Inputs: 5HT [extracellular region] + HTR1B,D,E,F,HTR5A [plasma membrane]
Outputs: HTR1B,D,E,F,HTR5A:5HT [plasma membrane]
Where:
  5HT = serotonin(1+)
  HTR1B,D,E,F,HTR5A = any of HTR1B, HTR1D, htr1fa, htr5aa
  HTR1B,D,E,F,HTR5A:5HT = complex of 5HT, HTR1B,D,E,F,HTR5A
Evidence (PubMed): 1565658, 1315531, 8380639, 1330647, 9865521, 1513320, 12145108

Step 3. 5-HT4, 6 and 7 receptors can bind serotonin
Inputs: 5HT [extracellular region] + htr7a [plasma membrane]
Outputs: HTR4,6,7:5HT [plasma membrane]
Where:
  HTR4,6,7:5HT = complex of 5HT, htr7a
Evidence (PubMed): 9303561, 12860470, 9651336, 9603189, 8522988, 9349523

Step 4. HTR1A binds 5HT
Inputs: 5HT [extracellular region] + htr1aa [plasma membrane]
Outputs: HTR1A:5HT [plasma membrane]
Where:
  HTR1A:5HT = complex of 5HT, htr1aa
Evidence (PubMed): 1330647, 9865521, 12145108

Step 5. HTR1A binds HTR1A antagonists
Inputs: htr1aa [plasma membrane] + HTR1A antagonists [extracellular region]
Outputs: HTR1A:HTR1A Antagonist drugs [plasma membrane]
Where:
  HTR1A antagonists = any of R41 468, R-6238, pindolol, BC-105, R-64766, sertindol, TP-21, corynine, zotepine, NC-123, chlorpromazine, R-6218, R-1625, HP-873
  R41 468 = ketanserin [Guide to Pharmacology:88]
  R-6238 = pimozide [Guide to Pharmacology:90]
  pindolol = pindolol [Guide to Pharmacology:91]
  BC-105 = pizotifen [Guide to Pharmacology:93]
  R-64766 = risperidone [Guide to Pharmacology:96]
  sertindol = sertindole [Guide to Pharmacology:98]
  TP-21 = thioridazine [Guide to Pharmacology:100]
  corynine = yohimbine [Guide to Pharmacology:102]
  zotepine = zotepine [Guide to Pharmacology:103]
  NC-123 = mesoridazine [Guide to Pharmacology:7227]
  chlorpromazine = chlorpromazine [Guide to Pharmacology:83]
  R-6218 = fluspirilene [Guide to Pharmacology:85]
  R-1625 = haloperidol [Guide to Pharmacology:86]
  HP-873 = iloperidone [Guide to Pharmacology:87]
  HTR1A:HTR1A Antagonist drugs = complex of htr1aa, HTR1A antagonists
Evidence (PubMed): 15689356, 9048968, 11714892, 12527336, 9067310, 9336327, 9550290, 1386736, 8935801, 15357957, 10715164, 9495870, 15628665, 11512051, 11454652, 9732398, 16330560, 20518729, 15887956, 9851589, 9205951, 9760039, 10611634, 11750183

Step 6. 5-HT2 receptor can bind serotonin
Inputs: 5HT [extracellular region] + HTR2A-C [plasma membrane]
Outputs: HTR2A-C:5HT [plasma membrane]
Where:
  HTR2A-C = any of HTR2A, HTR2B, htr2cl1
  HTR2A-C:5HT = complex of 5HT, HTR2A-C
Evidence (PubMed): 8143856, 8078486, 8809227, 7895773, 1330647

Participating genes (9): A0A8M3B093, htr1aa, htr1b, htr1d, htr1fa, htr2b, htr2cl1, htr5aa, htr7a